Citric Acid Cycle in Pseudomonas nicosulfuronedens
Subsystem of Pseudomonas nicosulfuronedens S14 (Dengtongchu/Genome-metabolic-model), a genome-scale metabolic model of Pseudomonas nicosulfuronedens. It holds 13 reactions and 18 genes.
The model file names no subsystems; reactions are grouped by the subsystem or pathway that their identifiers have in BiGG, VMH, KEGG or MetaCyc, so a group may be only a fragment of its pathway.

- CoA + S Succinyldihydrolipoamide → Dihydrolipoamide + Succinyl-CoA in the cytosol. Oxoglutarate dehydrogenase (dihydrolipoamide S-succinyltransferase) (EC 2.3.1.61), no gene assigned.
- ATP + CoA + Succinate ⇌ ADP + Phosphate + Succinyl-CoA in the cytosol. Succinyl-CoA synthetase (ADP-forming) (EC 6.2.1.5), encoded by NODE_4_length_586607_cov_42_502454_345 or (NODE_4_length_586607_cov_42_502454_345 and NODE_4_length_586607_cov_42_502454_346).
- 2-Demethylmenaquinol 8 + Fumarate → 2-Demethylmenaquinone 8 + Succinate in the cytosol. Fumarate reductase (EC 1.3.99.1), no gene assigned.
- Fumarate + H2O ⇌ L-Malate in the cytosol. Fumarase (EC 4.2.1.2), encoded by NODE_1_length_875225_cov_42_562440_695 or NODE_7_length_319755_cov_42_282197_227.
- L-Malate + Ubiquinone-8 → Oxaloacetate + Ubiquinol-8 in the cytosol. Malate dehydrogenase (ubiquinone 8 as acceptor), encoded by NODE_4_length_586607_cov_42_502454_16 or NODE_7_length_319755_cov_42_282197_197.
- Acetyl-CoA + H2O + Oxaloacetate → Citrate + CoA + H+ in the cytosol. Citrate synthase (EC 2.3.3.1, 2.3.3.16, 2.3.3.3), encoded by NODE_4_length_586607_cov_42_502454_354 or NODE_5_length_437881_cov_41_577754_245.
- Citrate ⇌ Isocitrate in the cytosol. Aconitate hydratase (EC 4.2.1.3), encoded by NODE_10_length_162448_cov_42_385656_63 or NODE_15_length_83637_cov_43_660544_65.
- Cis-Aconitate + H2O ⇌ Isocitrate in the cytosol. Aconitase (half-reaction B, Isocitrate hydro-lyase) (EC 4.2.1.3), encoded by NODE_10_length_162448_cov_42_385656_63 or NODE_5_length_437881_cov_41_577754_164.
- Isocitrate + NADP+ ⇌ 2-Oxoglutarate + CO2 + NADPH in the cytosol. Isocitrate dehydrogenase (NADP) (EC 1.1.1.42), encoded by NODE_19_length_26419_cov_43_740187_16 or NODE_4_length_586607_cov_42_502454_294 or NODE_4_length_586607_cov_42_502454_295.
- 2-Oxoglutarate + CoA + NAD+ → CO2 + NADH + Succinyl-CoA in the cytosol. 2-Oxogluterate dehydrogenase (EC 1.2.1.52, 1.2.4.2, 1.8.1.4, 2.3.1.61), encoded by NODE_4_length_586607_cov_42_502454_347 and NODE_4_length_586607_cov_42_502454_348 and NODE_4_length_586607_cov_42_502454_349.
- 2-Oxoglutarate + CoA + 2 Oxidized ferredoxin → CO2 + 2 Reduced ferredoxin + H+ + Succinyl-CoA in the cytosol. MNXR84838, no gene assigned.
- Citrate ⇌ Cis-Aconitate + H2O in the cytosol. Aconitase (half-reaction A, Citrate hydro-lyase) (EC 4.2.1.3), encoded by NODE_10_length_162448_cov_42_385656_63 or NODE_5_length_437881_cov_41_577754_164.
- Citrate → Acetate + Oxaloacetate in the cytosol. Citrate lyase (EC 4.1.3.6), encoded by NODE_12_length_113060_cov_41_574721_61.

Genes: NODE_10_length_162448_cov_42_385656_63, NODE_15_length_83637_cov_43_660544_65, NODE_5_length_437881_cov_41_577754_164, NODE_4_length_586607_cov_42_502454_347, NODE_4_length_586607_cov_42_502454_348, NODE_4_length_586607_cov_42_502454_349, NODE_12_length_113060_cov_41_574721_61, NODE_4_length_586607_cov_42_502454_354, NODE_5_length_437881_cov_41_577754_245, NODE_1_length_875225_cov_42_562440_695, NODE_7_length_319755_cov_42_282197_227, NODE_19_length_26419_cov_43_740187_16, NODE_4_length_586607_cov_42_502454_294, NODE_4_length_586607_cov_42_502454_295, NODE_4_length_586607_cov_42_502454_16, NODE_7_length_319755_cov_42_282197_197, NODE_4_length_586607_cov_42_502454_345, NODE_4_length_586607_cov_42_502454_346